superpathway of ammonia assimilation (plants)

Organism: Cannabis sativa Purple Kush
Source: Csativa_pkCyc enzyme list, placed on PMN pathways by enzyme name (computationally predicted pathway/genome database)

Identifier: PWY-3282
Synonyms: GS/GOGAT pathway
Pathway class: Ammonia Assimilation
Sub-pathways: ammonia assimilation cycle II; ammonia assimilation cycle I
Evidence in the reference record: curator inference

Summary (from the reference record of this pathway):
The primary nitrogen assimilation routes in photosynthetic eukaryotes and prokaryotes are nitrogen fixation, nitrate assimilation, and ammonia assimilation. Ammonia is liberated by photorespiration, protein and amino acid metabolism, and the breakdown of nitrogen transport compounds. The rate of ammonia generation during photorespiration is about 10 times the rate of nitrate assimilation. The ammonia released from photorespiration is immediately re-assimilated via the ammonia assimilation cycle. The net result of this cycle is the conversion of one molecule of ammonia to one molecule of glutamate at the expense of one ATP molecule. The pathway includes two steps catalyzed by glutamine synthetase (GS) and glutamate synthase (also known as glutamine oxoglutarate aminotansferase or GOGAT), and thus is often referred to as the GS/GOGAT pathway. Two types of GOGAT are known in photosynthetic organisms - NADH-dependent, and ferredoxin-dependent. NADH-GOGAT is found in the nucleus of vascular plants, fungi, and diatoms. The ferredoxin-dependent enzyme is only found in Cyanobacteria and photosynthetic eukaryotes. Plants possess both enzymes. An NADPH-dependent version of GOGAT is found in non-photosynthetic bacteria and archaea (see ammonia assimilation cycle III).

Reactions in order:
[ammonia assimilation cycle II]
1. ammonium + L-glutamate + ATP => H+ + L-glutamine + ADP + phosphate (EC 6.3.1.2; GLUTAMINESYN-RXN)
   enzyme: glutamine synthetase, encoded by PK29620.1, PK12795.1, PK15958.1, PK08453.1, PK22335.1, PK25166.1, PK18451.1, PK18555.1, PK22582.1, PK28360.1, PK07484.1, PK24363.1
2. 2-oxoglutarate + L-glutamine + 2 reduced ferredoxin [iron-sulfur] cluster + 2 H+ => 2 L-glutamate + 2 oxidized ferredoxin [iron-sulfur] cluster (EC 1.4.7.1; GLUTAMATE-SYNTHASE-FERREDOXIN-RXN)
   enzyme: glutamate dehydrogenase (ferredoxin), encoded by PK16119.1, PK27823.1, PK06555.1
[L-glutamate biosynthesis IV]
3. L-glutamine + 2-oxoglutarate + NADH + H+ => 2 L-glutamate + NAD+ (EC 1.4.1.14; GLUTAMATE-SYNTHASE-NADH-RXN)
   enzyme: glutamate synthase, encoded by PK21120.1, PK07368.1, PK06425.1

Genes (18): PK29620.1, PK12795.1, PK15958.1, PK08453.1, PK22335.1, PK25166.1, PK18451.1, PK18555.1, PK22582.1, PK28360.1, PK07484.1, PK24363.1, PK16119.1, PK27823.1, PK06555.1, PK21120.1, PK07368.1, PK06425.1
